Protein biosynthesis > organelle machinery > mitochondrial ribosome > large ribosomal subunit proteome > component mtRPL22
Lupinus albus, MapMan bin assignment (PLAZA 5.0)

Identifier: 17.7.1.1.21
Parent bin: Protein biosynthesis > organelle machinery > mitochondrial ribosome > large ribosomal subunit proteome

Genes assigned to this bin (2):
- Lalb_Chr05g0221411
- Lalb_Chr16g0386841
